Pathway: Mismatch repair - Methylacidiphilum caldifontis
KEGG pathway mcao03430
Organism: Methylacidiphilum caldifontis (Prokaryotes > Bacteria > Verrucomicrobiota > Methylacidiphilum)
Derived from the reference map by orthology, which does not show that the pathway is active here.
Class: Genetic Information Processing > Replication and repair

## Genes
* mutS (IT6_06930): DNA mismatch repair protein MutS [K03555]
* mutL (IT6_06560): DNA mismatch repair endonuclease MutL [K03572]
* IT6_02060: ATP-dependent helicase [K03657; EC 5.6.2.4]
* xseA (IT6_02410): exodeoxyribonuclease VII large subunit [K03601; EC 3.1.11.6]
* xseB (IT6_09790): exodeoxyribonuclease VII small subunit [K03602; EC 3.1.11.6]
* IT6_02885: single-stranded DNA-binding protein [K03111]
* dnaE (IT6_02065): DNA polymerase III subunit alpha [K02337; EC 2.7.7.7]
* dnaN (IT6_06460): DNA polymerase III subunit beta [K02338; EC 2.7.7.7]
* dnaX (IT6_09075): DNA polymerase III subunit gamma/tau [K02343; EC 2.7.7.7]
* IT6_09170: DNA replication protein [K02341; EC 2.7.7.7]
* ligA (IT6_08920): NAD-dependent DNA ligase LigA [K01972; EC 6.5.1.2]
